L-valine biosynthesis in Parazoarcus communis SWub3 = DSM 12120

Class: Amino-acid biosynthesis. Proteins placed by automatic annotation (unreviewed entries).

Sub-pathway: L-valine from pyruvate
Step 1 of 4: acetolactate synthase (EC 2.2.1.6). Genes: DNK49_10445 (A0A323UU51), DNK49_10910 (A0A323UVQ8), DNK49_10440 (A0A323UWD2), DNK49_10905 (A0A323V8U8)
  2 pyruvate + H(+) = (2S)-2-acetolactate + CO2 [RHEA:25249]
Step 2 of 4: ketol-acid reductoisomerase (NADP(+)) (EC 1.1.1.86); ketol-acid reductoisomerase [NAD(P)(+)] (EC 1.1.1.383). Genes: DNK49_23105 (A0A323UMD7)
  (2R)-2,3-dihydroxy-3-methylbutanoate + NADP(+) = (2S)-2-acetolactate + NADPH + H(+) [RHEA:22068]
Step 2 of 4: ketol-acid reductoisomerase (NADP(+)) (EC 1.1.1.86); ketol-acid reductoisomerase [NAD(P)(+)] (EC 1.1.1.383). Genes: ilvC (DNK49_10450, A0A323UX84)
  (2R)-2,3-dihydroxy-3-methylbutanoate + NADP(+) = (2S)-2-acetolactate + NADPH + H(+) [RHEA:22068]
  (2R,3R)-2,3-dihydroxy-3-methylpentanoate + NADP(+) = (S)-2-ethyl-2-hydroxy-3-oxobutanoate + NADPH + H(+) [RHEA:13493]
Step 3 of 4: dihydroxy-acid dehydratase (EC 4.2.1.9). Genes: ilvD (DNK49_06825, A0A323VBC7)
  (2R)-2,3-dihydroxy-3-methylbutanoate = 3-methyl-2-oxobutanoate + H2O [RHEA:24809]
  (2R,3R)-2,3-dihydroxy-3-methylpentanoate = (S)-3-methyl-2-oxopentanoate + H2O [RHEA:27694]
Step 4 of 4: branched-chain-amino-acid transaminase (EC 2.6.1.42). Genes: ilvE (DNK49_04320, A0A323UY57)
  L-leucine + 2-oxoglutarate = 4-methyl-2-oxopentanoate + L-glutamate [RHEA:18321]
  L-isoleucine + 2-oxoglutarate = (S)-3-methyl-2-oxopentanoate + L-glutamate [RHEA:24801]
  L-valine + 2-oxoglutarate = 3-methyl-2-oxobutanoate + L-glutamate [RHEA:24813]
Step 4 of 4: branched-chain-amino-acid transaminase (EC 2.6.1.42). Genes: ilvE (DNK49_00910, A0A323V3X9)
  L-isoleucine + 2-oxoglutarate = (S)-3-methyl-2-oxopentanoate + L-glutamate [RHEA:24801]
  L-valine + 2-oxoglutarate = 3-methyl-2-oxobutanoate + L-glutamate [RHEA:24813]
  L-leucine + 2-oxoglutarate = 4-methyl-2-oxopentanoate + L-glutamate [RHEA:18321]
